RHO GTPases Activate ROCKs

Organism: Drosophila melanogaster
Source: Reactome R-DME-5627117

Inferred computationally, by protein orthology, from the curated human pathway; names of forms and residue numbers follow that pathway's proteins.

PMID: 8617235, 8662509, 10652353, 8816443, 8702756, 20803696, 11018042, 17151359

Parent pathway: RHO GTPase Effectors

Steps (the source gives no order; links and order are inferred where one step's product is used by another):

Step 1: ROCK1,2 bind ROCKi
Inputs: ROCKi + ROCK1,ROCK2
Outputs: ROCK1,ROCK2:ROCKi
Takes place in: cytosol
Where:
  ROCKi = any of ripasudil, netarsudil
  ripasudil = ripasudil [Guide to Pharmacology:10423]
  netarsudil = netarsudil [Guide to Pharmacology:9322]
  ROCK1,ROCK2 = any of ROCK1 (Rok), Homologues of ROCK2
  Homologues of ROCK2 = any of Prm, ROCK2 (Rok)
  ROCK1,ROCK2:ROCKi = complex of ROCKi, ROCK1,ROCK2
PMID: 25414122, 27072905, 30007591
Followed by: step 2

Step 2: ROCK activation by RHO
Inputs: RHOA:GTP [plasma membrane] + ROCK1,ROCK2 [cytosol]
Outputs: Activated ROCK:RhoA/B/C:GTP [plasma membrane]
Inhibited by: ROCK1,ROCK2:ROCKi [cytosol]
Where:
  RHOA:GTP = complex of GTP, RHOA (Rho1)
  Activated ROCK:RhoA/B/C:GTP = complex of RHOA:GTP, ROCK1,ROCK2
PMID: 8617235, 12778124, 8816443, 11294240, 11283606, 9920927, 15699075
Follows, from another pathway: Activation of Rho by LARG and PDZ-RhoGEF (in Sema4D induced cell migration and growth-cone collapse); VAV2 is a GEF for Rho/Rac family kinases (in GPVI-mediated activation cascade); VAV3 is a GEF for Rho/Rac family kinases (in GPVI-mediated activation cascade); GEFs activate RhoA,B,C (in G alpha (12/13) signalling events)

Participating genes (3): Prm, Rho1, Rok